Protein translocation > endoplasmic reticulum > GET post-translational insertion system > GET4-GET5 scaffold subcomplex
Physcomitrium patens, MapMan bin assignment (PLAZA 5.0)

Identifier: 23.3.2.3
Parent bin: Protein translocation > endoplasmic reticulum > GET post-translational insertion system
Child terms with annotated genes: Protein translocation > endoplasmic reticulum > GET post-translational insertion system > GET4-GET5 scaffold subcomplex > GET3-recruitment component GET4 (2)

Protein translocation > endoplasmic reticulum > GET post-translational insertion system > GET4-GET5 scaffold subcomplex > GET3-recruitment component GET4 (2):
- LOC112284279 (protein GET4)
- LOC112288527 (protein GET4)
